Myo-inositol degradation into acetyl-CoA in Paenibacillus prosopidis

Class: Polyol metabolism. Proteins placed by automatic annotation (unreviewed entries).

Sub-pathway: acetyl-CoA from myo-inositol
Step 5 of 7: 5-dehydro-2-deoxygluconokinase (EC 2.7.1.92). Genes: iolC (DFP97_11953, A0A368VMI6)
  5-dehydro-2-deoxy-D-gluconate + ATP = 6-phospho-5-dehydro-2-deoxy-D-gluconate + ADP + H(+) [RHEA:13497]
Step 7 of 7: methylmalonate-semialdehyde dehydrogenase (CoA acylating) (EC 1.2.1.27). Genes: iolA (DFP97_11954, A0A368VRK7)
  3-oxopropanoate + NAD(+) + CoA + H2O = hydrogencarbonate + acetyl-CoA + NADH + H(+) [RHEA:76615]
  2-methyl-3-oxopropanoate + NAD(+) + CoA + H2O = propanoyl-CoA + hydrogencarbonate + NADH + H(+) [RHEA:20804]
